Histidine metabolism - Bifidobacterium pullorum subsp. gallinarum
KEGG pathway bgx00340
Organism: Bifidobacterium pullorum subsp. gallinarum (Prokaryotes > Bacteria > Actinomycetota > Bifidobacterium)
Derived from the reference map by orthology, which does not show that the pathway is active here.
Class: Metabolism > Amino acid metabolism

Histidine biosynthesis, PRPP => histidine (module M00026, partly present)
Step 1: 5-Phospho-alpha-D-ribose 1-diphosphate <=> 1-(5-Phospho-D-ribosyl)-ATP. 1-(5-Phospho-D-ribosyl)-ATP + Diphosphate <=> ATP + 5-Phospho-alpha-D-ribose 1-diphosphate (R01071, EC 2.4.2.17). Catalysed by ATP phosphoribosyltransferase: ESN35_05710.
Step 2: 1-(5-Phospho-D-ribosyl)-ATP => Phosphoribosyl-AMP. 1-(5-Phospho-D-ribosyl)-ATP + H2O <=> Phosphoribosyl-AMP + Diphosphate (R04035, EC 3.6.1.31). Catalysed by phosphoribosyl-ATP pyrophosphohydrolase: ESN35_05715.
Step 3: Phosphoribosyl-AMP => 5-(5-Phospho-D-ribosylaminoformimino)-1-(5-phosphoribosyl)-imidazole-4-carboxamide. Phosphoribosyl-AMP + H2O <=> 5-(5-Phospho-D-ribosylaminoformimino)-1-(5-phosphoribosyl)-imidazole-4-carboxamide (R04037, EC 3.5.4.19). Catalysed by phosphoribosyl-AMP cyclohydrolase: hisI (ESN35_05740).
Step 4: 5-(5-Phospho-D-ribosylaminoformimino)-1-(5-phosphoribosyl)-imidazole-4-carboxamide <=> N-(5'-Phospho-D-1'-ribulosylformimino)-5-amino-1-(5''-phospho-D-ribosyl)-4-imidazolecarboxamide (R04640, EC 5.3.1.16). Catalysed by phosphoribosyl isomerase A: priA (ESN35_02925).
Step 5: N-(5'-Phospho-D-1'-ribulosylformimino)-5-amino-1-(5''-phospho-D-ribosyl)-4-imidazolecarboxamide => D-erythro-1-(Imidazol-4-yl)glycerol 3-phosphate. N-(5'-Phospho-D-1'-ribulosylformimino)-5-amino-1-(5''-phospho-D-ribosyl)-4-imidazolecarboxamide + L-Glutamine <=> D-erythro-1-(Imidazol-4-yl)glycerol 3-phosphate + 1-(5'-Phosphoribosyl)-5-amino-4-imidazolecarboxamide + L-Glutamate (R04558, EC 4.3.2.10). Catalysed by imidazole glycerol-phosphate synthase subunit HisF: hisF (ESN35_05745); imidazole glycerol-phosphate synthase subunit HisH: hisH (ESN35_02920).
Step 6: D-erythro-1-(Imidazol-4-yl)glycerol 3-phosphate => 3-(Imidazol-4-yl)-2-oxopropyl phosphate. D-erythro-1-(Imidazol-4-yl)glycerol 3-phosphate <=> 3-(Imidazol-4-yl)-2-oxopropyl phosphate + H2O (R03457, EC 4.2.1.19). Catalysed by imidazoleglycerol-phosphate dehydratase: hisB (ESN35_02910).
Step 7: 3-(Imidazol-4-yl)-2-oxopropyl phosphate <=> L-Histidinol phosphate. L-Histidinol phosphate + 2-Oxoglutarate <=> 3-(Imidazol-4-yl)-2-oxopropyl phosphate + L-Glutamate (R03243, EC 2.6.1.9). Catalysed by histidinol-phosphate aminotransferase: ESN35_02905, ESN35_09140.
Step 8: L-Histidinol phosphate => L-Histidinol. Reaction R03013. No gene is listed for this step.
Step 9: L-Histidinol => L-Histidinal. L-Histidinol + NAD+ <=> L-Histidinal + NADH + H+ (R03012, EC 1.1.1.23). Catalysed by histidinol dehydrogenase: hisD (ESN35_02900).
Step 10: L-Histidinal => L-Histidine. L-Histidinal + H2O + NAD+ <=> L-Histidine + NADH + H+ (R01163, EC 1.1.1.23). Catalysed by histidinol dehydrogenase: hisD.

Further reactions
* Imidazole-4-acetaldehyde => Imidazole-4-acetate. Imidazole-4-acetaldehyde + NAD+ + H2O <=> Imidazole-4-acetate + NADH + H+ (R04065, EC 1.2.1.3). Catalysed by aldehyde dehydrogenase (NAD+): ESN35_07795.
